Lipoprotein biosynthesis (signal peptide cleavage) in Neoroseomonas marina

Class: Protein modification. Proteins placed by automatic annotation (unreviewed entries).

Other members. Genes: lspA (GWK16_07065, A0A848E958)
